Protoporphyrin-IX biosynthesis in Streptomyces coelicoflavus

Class: Porphyrin-containing compound metabolism. Proteins placed by automatic annotation (unreviewed entries).

Sub-pathway: 5-aminolevulinate from L-glutamyl-tRNA(Glu)
Step 2 of 2: glutamate-1-semialdehyde 2,1-aminomutase (EC 5.4.3.8). Genes: hemL (G3I46_14900, A0A6N9UJI9)
  (S)-4-amino-5-oxopentanoate = 5-aminolevulinate [RHEA:14265]

Sub-pathway: coproporphyrinogen-III from 5-aminolevulinate
Step 1 of 4: porphobilinogen synthase (EC 4.2.1.24). Genes: hemB (G3I46_02445, A0A6N9UCW7)
  2 5-aminolevulinate = porphobilinogen + 2 H2O + H(+) [RHEA:24064]
Step 4 of 4: uroporphyrinogen decarboxylase (EC 4.1.1.37). Genes: hemE (G3I46_03450, A0A6N9UD75)
  uroporphyrinogen III + 4 H(+) = coproporphyrinogen III + 4 CO2 [RHEA:19865]
